Paraburkholderia_fungorum_MAG_04_testmultiplegenomes (TheMEMOLab/SalmonMicrobialGenomeAtlas_SMGA): Nicotinate and nicotinamide metabolism
Organism: Paraburkholderia fungorum
14 reactions and 17 genes.
The model file names no subsystems; reactions are grouped by the subsystem or pathway that their identifiers have in BiGG, VMH, KEGG or MetaCyc, so a group may be only a fragment of its pathway.

1. ATP NAD plus 2 phosphotransferase (R_rxn00077), EC 2.7.1.23
   ATP + NAD+ <-> H+ + ADP + NADP+  (cytosol)
   Genes: Paraburkholderia_fungorum_MAG_04__testmultiplegenomes.RAST.CDS.1061

2. NADPH NAD plus oxidoreductase (R_rxn00083), EC 1.6.1.1, 1.6.1.2, 1.6.1.3
   NAD+ + NADPH -> NADH + NADP+  (cytosol)
   Genes: Paraburkholderia_fungorum_MAG_04__testmultiplegenomes.RAST.CDS.1107 or Paraburkholderia_fungorum_MAG_04__testmultiplegenomes.RAST.CDS.1108 or (Paraburkholderia_fungorum_MAG_04__testmultiplegenomes.RAST.CDS.1401 or Paraburkholderia_fungorum_MAG_04__testmultiplegenomes.RAST.CDS.1106)

3. ATP nicotinamide nucleotide adenylyltransferase (R_rxn00105), EC 2.7.7.1, 2.7.7.18
   ATP + NMN -> Diphosphate + NAD+  (cytosol)
   Genes: Paraburkholderia_fungorum_MAG_04__testmultiplegenomes.RAST.CDS.259

4. L aspartate oxygen oxidoreductase (R_rxn00338), EC 1.4.3.16
   O2 + L-Aspartate -> H+ + Hydrogen peroxide + Iminoaspartate  (cytosol)
   Genes: Paraburkholderia_fungorum_MAG_04__testmultiplegenomes.RAST.CDS.8797

5. glycerone phosphate iminosuccinate alkyltransferase cyclizing (R_rxn02988), EC 2.5.1.72
   Iminoaspartate + Dihydroxyacetone phosphate -> 2 H2O + Phosphate + Quinolinate  (cytosol)
   Genes: Paraburkholderia_fungorum_MAG_04__testmultiplegenomes.RAST.CDS.8795

6. Nicotinate nucleotide pyrophosphate phosphoribosyltransferase carboxylating (R_rxn02402), EC 2.4.2.19
   H+ + 5-Phospho-alpha-D-ribose 1-diphosphate + Quinolinate -> Diphosphate + CO2 + Nicotinate D-ribonucleotide  (cytosol)
   Genes: Paraburkholderia_fungorum_MAG_04__testmultiplegenomes.RAST.CDS.8796

7. Nicotinate D ribonucleotide diphosphate phosphoribosyltransferase (R_rxn01265), EC 2.4.2.11
   Diphosphate + Nicotinate D-ribonucleotide <-> 5-Phospho-alpha-D-ribose 1-diphosphate + Nicotinate  (cytosol)
   Genes: Paraburkholderia_fungorum_MAG_04__testmultiplegenomes.RAST.CDS.4019

8. nicotinic acid mononucleotide pyrophosphorylase (R_rxn08981), EC 2.4.2.11, 6.3.4.21
   ATP + H2O + 5-Phospho-alpha-D-ribose 1-diphosphate + Nicotinate -> H+ + ADP + Phosphate + Diphosphate + Nicotinate D-ribonucleotide  (cytosol)
   Genes: Paraburkholderia_fungorum_MAG_04__testmultiplegenomes.RAST.CDS.4019

9. Nicotinamide D ribonucleotide amidohydrolase (R_rxn01669), EC 3.5.1.42
   H2O + NMN <-> Ammonium + Nicotinate D-ribonucleotide  (cytosol)
   Genes: Paraburkholderia_fungorum_MAG_04__testmultiplegenomes.RAST.CDS.6019

10. ATP nicotinamide nucleotide adenylyltransferase (R_rxn02155), EC 2.7.7.1, 2.7.7.18
   ATP + Nicotinate D-ribonucleotide <-> Diphosphate + Deamino-NAD+  (cytosol)
   Genes: Paraburkholderia_fungorum_MAG_04__testmultiplegenomes.RAST.CDS.259

11. deamido NAD plus ammonia ligase AMP forming (R_rxn00138), EC 6.3.1.5, 6.3.5.1
   ATP + Ammonium + Deamino-NAD+ -> 2 H+ + Diphosphate + NAD+ + AMP  (cytosol)
   Genes: Paraburkholderia_fungorum_MAG_04__testmultiplegenomes.RAST.CDS.5759 or Paraburkholderia_fungorum_MAG_04__testmultiplegenomes.RAST.CDS.2970

12. Nicotinate D ribonucleotide phosphohydrolase (R_rxn02400), EC 3.1.3.5
   H2O + Nicotinate D-ribonucleotide -> Phosphate + Nicotinate D-ribonucleoside  (cytosol)
   Genes: Paraburkholderia_fungorum_MAG_04__testmultiplegenomes.RAST.CDS.1242 or Paraburkholderia_fungorum_MAG_04__testmultiplegenomes.RAST.CDS.8007 or Paraburkholderia_fungorum_MAG_04__testmultiplegenomes.RAST.CDS.4108

13. nicotinamide D ribonucleotide diphosphate phospho alpha D ribosyltransferase (R_rxn00941), EC 2.4.2.12
   Diphosphate + NMN <-> 5-Phospho-alpha-D-ribose 1-diphosphate + Nicotinamide  (cytosol)
   Genes: Paraburkholderia_fungorum_MAG_04__testmultiplegenomes.RAST.CDS.8158

14. Nicotinamide ribonucleotide phosphohydrolase (R_rxn01670), EC 3.1.3.5
   H2O + NMN -> Phosphate + N Ribosylnicotinamide  (cytosol)
   Genes: Paraburkholderia_fungorum_MAG_04__testmultiplegenomes.RAST.CDS.8007 or Paraburkholderia_fungorum_MAG_04__testmultiplegenomes.RAST.CDS.1242

Genes: Paraburkholderia_fungorum_MAG_04__testmultiplegenomes.RAST.CDS.1061, Paraburkholderia_fungorum_MAG_04__testmultiplegenomes.RAST.CDS.1107, Paraburkholderia_fungorum_MAG_04__testmultiplegenomes.RAST.CDS.1108, Paraburkholderia_fungorum_MAG_04__testmultiplegenomes.RAST.CDS.1401, Paraburkholderia_fungorum_MAG_04__testmultiplegenomes.RAST.CDS.1106, Paraburkholderia_fungorum_MAG_04__testmultiplegenomes.RAST.CDS.259, Paraburkholderia_fungorum_MAG_04__testmultiplegenomes.RAST.CDS.5759, Paraburkholderia_fungorum_MAG_04__testmultiplegenomes.RAST.CDS.2970, Paraburkholderia_fungorum_MAG_04__testmultiplegenomes.RAST.CDS.8797, Paraburkholderia_fungorum_MAG_04__testmultiplegenomes.RAST.CDS.8158, Paraburkholderia_fungorum_MAG_04__testmultiplegenomes.RAST.CDS.4019, Paraburkholderia_fungorum_MAG_04__testmultiplegenomes.RAST.CDS.6019, Paraburkholderia_fungorum_MAG_04__testmultiplegenomes.RAST.CDS.8007, Paraburkholderia_fungorum_MAG_04__testmultiplegenomes.RAST.CDS.1242, Paraburkholderia_fungorum_MAG_04__testmultiplegenomes.RAST.CDS.4108, Paraburkholderia_fungorum_MAG_04__testmultiplegenomes.RAST.CDS.8796, Paraburkholderia_fungorum_MAG_04__testmultiplegenomes.RAST.CDS.8795